MapMan bin: Cell cycle organisation > DNA replication > elongation > DNA polymerase epsilon complex
Species: Asparagus officinalis
Database: MapMan bin assignment (PLAZA 5.0)
Identifier: 13.2.3.3
Parent bin: Cell cycle organisation > DNA replication > elongation
Child terms with annotated genes: Cell cycle organisation > DNA replication > elongation > DNA polymerase epsilon complex > catalytic component POL2/POLE1 (2); Cell cycle organisation > DNA replication > elongation > DNA polymerase epsilon complex > non-catalytic component Dpb2 (3); Cell cycle organisation > DNA replication > elongation > DNA polymerase epsilon complex > non-catalytic component Dpb4 (1)

Cell cycle organisation > DNA replication > elongation > DNA polymerase epsilon complex > catalytic component POL2/POLE1 (2):
- evm.TU.AsparagusV1_01.1687.V1.1
- evm.TU.AsparagusV1_09.25.V1.1

Cell cycle organisation > DNA replication > elongation > DNA polymerase epsilon complex > non-catalytic component Dpb2 (3):
- evm.TU.AsparagusV1_01.1877.V1.1
- evm.TU.AsparagusV1_06.490.V1.1
- evm.TU.AsparagusV1_01.1876.V1.1

Cell cycle organisation > DNA replication > elongation > DNA polymerase epsilon complex > non-catalytic component Dpb4 (1):
- evm.TU.AsparagusV1_04.697.V1.1
